Organism: Leptospira ilyithenensis. Proteins placed by automatic annotation (unreviewed entries).

Sub-pathway: 5-phospho-alpha-D-ribose 1-diphosphate from D-ribose 5-phosphate (route I)
Step 1 of 1: ribose-phosphate diphosphokinase (EC 2.7.6.1). Genes: prs (EHS11_19220, A0A4R9LIL7)
  D-ribose 5-phosphate + ATP = 5-phospho-alpha-D-ribose 1-diphosphate + AMP + H(+) [RHEA:15609]

Pathway: 5-phospho-alpha-D-ribose 1-diphosphate biosynthesis (metabolic intermediate biosynthesis) in Leptospira ilyithenensis.
